tunicamycin biosynthesis in Corynebacterium pseudopelargi
Subsystem of Corynebacterium-Pseudopelargi (paromita98/RECONSTRUCTION-OF-GENOME-SCALE-METABOLIC-MODEL), a genome-scale metabolic model of Corynebacterium pseudopelargi. It holds 30 reactions and 1 gene.

1. NAD+ phosphohydrolase (rxn00076_c0), EC 3.6.1.23, 3.6.1.9, 3.6.1.19
   H2O + NAD → 2 H+ + AMP + Nicotinamide ribonucleotide  (cytosol)

2. Nicotinamide ribonucleotide phosphohydrolase (rxn01670_c0), EC 3.1.3.5
   H2O + Nicotinamide ribonucleotide → Phosphate + N-Ribosylnicotinamide  (cytosol)
   Genes: NZ_CP033898_1_715973_715239

3. FAD nucleotidohydrolase (rxn00121_c0), EC 3.6.1.23, 3.6.1.9, 3.6.1.19
   H2O + FAD → 2 H+ + AMP + FMN  (cytosol)

4. Adenosine 5'-monophosphate phosphohydrolase (rxn00132_c0), EC 3.1.3.5
   H2O + AMP → Phosphate + Adenosine  (cytosol)
   Genes: NZ_CP033898_1_715973_715239

5. UDP-glucose glucophosphohydrolase (rxn00212_c0), EC 3.6.1.23, 3.6.1.9, 3.6.1.19
   H2O + UDP-glucose → 2 H+ + UMP + Glucose-1-phosphate  (cytosol)

6. Uridine 5'-monophosphate phosphohydrolase (rxn00708_c0), EC 3.1.3.5
   H2O + UMP → Phosphate + Uridine  (cytosol)
   Genes: NZ_CP033898_1_715973_715239

7. GTP diphosphohydrolase (diphosphate-forming) (rxn00301_c0), EC 3.6.1.23, 3.6.1.9, 3.6.1.19
   H2O + GTP → PPi + 2 H+ + GMP  (cytosol)

8. Guanosine 5'-monophosphate phosphohydrolase (rxn00913_c0), EC 3.1.3.5
   H2O + GMP → Phosphate + Guanosine  (cytosol)
   Genes: NZ_CP033898_1_715973_715239

9. 3'-phosphoadenylyl-sulfate sulfohydrolase (rxn00359_c0), EC 3.6.1.23, 3.6.1.9, 3.6.1.19
   H2O + 3-phosphoadenylylsulfate → 2 H+ + Adenosine 3-5-bisphosphate + Sulfate  (cytosol)

10. Cytidine-5'-monophosphate phosphohydrolase (rxn00363_c0), EC 3.1.3.5
   H2O + CMP → Phosphate + Cytidine  (cytosol)
   Genes: NZ_CP033898_1_715973_715239

11. Uridine triphosphate pyrophosphohydrolase (rxn00463_c0), EC 3.6.1.23, 3.6.1.9, 3.6.1.19
   H2O + UTP → PPi + 2 H+ + UMP  (cytosol)

12. Inosine 5'-triphosphate pyrophosphohydrolase (rxn00514_c0), EC 3.6.1.23, 3.6.1.9, 3.6.1.19
   H2O + ITP → PPi + 2 H+ + IMP  (cytosol)

13. Inosine 5'-monophosphate phosphohydrolase (rxn00831_c0), EC 3.1.3.5
   H2O + IMP → Phosphate + Inosine  (cytosol)
   Genes: NZ_CP033898_1_715973_715239

14. Thymidylate 5'-phosphohydrolase (rxn01145_c0), EC 3.1.3.5
   H2O + dTMP → Phosphate + Thymidine  (cytosol)
   Genes: NZ_CP033898_1_715973_715239

15. 2'-Deoxycytidine 5'-monophosphate phosphohydrolase (rxn01218_c0), EC 3.1.3.5
   H2O + dCMP → Phosphate + Deoxycytidine  (cytosol)
   Genes: NZ_CP033898_1_715973_715239

16. 2'-Deoxyguanosine 5'-triphosphate diphosphohydrolase (rxn01351_c0), EC 3.6.1.23, 3.6.1.9, 3.6.1.19
   H2O + dGTP → PPi + 2 H+ + dGMP  (cytosol)

17. 2'-Deoxyguanosine 5'-monophosphate phosphohydrolase (rxn01445_c0), EC 3.1.3.5
   H2O + dGMP → Phosphate + Deoxyguanosine  (cytosol)
   Genes: NZ_CP033898_1_715973_715239

18. 2'-Deoxyadenosine 5'-monophosphate phosphohydrolase (rxn01507_c0), EC 3.1.3.5
   H2O + dAMP → Phosphate + Deoxyadenosine  (cytosol)
   Genes: NZ_CP033898_1_715973_715239

19. dUTP nucleotidohydrolase (rxn01519_c0), EC 3.6.1.23, 3.6.1.9, 3.6.1.19
   H2O + dUTP → PPi + 2 H+ + dUMP  (cytosol)

20. 2'-Deoxyuridine 5'-monophosphate phosphohydrolase (rxn01521_c0), EC 3.1.3.5
   H2O + dUMP → Phosphate + Deoxyuridine  (cytosol)
   Genes: NZ_CP033898_1_715973_715239

21. XTP pyrophosphohydrolase (rxn01962_c0), EC 3.6.1.23, 3.6.1.9, 3.6.1.19
   H2O + XTP → PPi + 2 H+ + XMP  (cytosol)

22. Xanthosine 5'-phosphate phosphohydrolase (rxn01961_c0), EC 3.1.3.5
   H2O + XMP → Phosphate + Xanthosine  (cytosol)
   Genes: NZ_CP033898_1_715973_715239

23. Deamino-NAD+ nucleotidohydrolase (rxn02154_c0), EC 3.6.1.23, 3.6.1.9, 3.6.1.19
   H2O + Deamido-NAD → 2 H+ + AMP + Nicotinate ribonucleotide  (cytosol)

24. Nicotinate D-ribonucleotide phosphohydrolase (rxn02400_c0), EC 3.1.3.5
   H2O + Nicotinate ribonucleotide → Phosphate + Nicotinate D-ribonucleoside  (cytosol)
   Genes: NZ_CP033898_1_715973_715239

25. Dephospho-CoA nucleotidohydrolase (rxn02176_c0), EC 3.6.1.23, 3.6.1.9, 3.6.1.19
   H2O + Dephospho-CoA → 2 H+ + AMP + Phosphopantetheine  (cytosol)

26. 2'-Deoxyinosine-5'-triphosphate pyrophosphohydrolase (rxn02518_c0), EC 3.6.1.23, 3.6.1.9, 3.6.1.19
   H2O + dITP → PPi + 2 H+ + dIMP  (cytosol)

27. 5'-nucleotidase (dIMP) (rxn09010_c0), EC 3.1.3.5
   H2O + dIMP → Phosphate + Deoxyinosine  (cytosol)
   Genes: NZ_CP033898_1_715973_715239

28. 5'-ribonucleotide phosphohydrolase (rxn05050_c0), EC 3.1.3.5
   H2O + 5'-Ribonucleotide → Phosphate + H+ + Ribonucleoside  (cytosol)
   Genes: NZ_CP033898_1_715973_715239

29. Dinucleotide nucleotidohydrolase (rxn05763_c0), EC 3.6.1.23, 3.6.1.9, 3.6.1.19
   H2O + Dinucleotide → 2 Mononucleotide  (cytosol)

30. inosine triphosphate pyrophosphatase (rxn11771_c0), EC 3.6.1.23, 3.6.1.9, 3.6.1.19
   H2O + 6-Thioinosine-5'-triphosphate → PPi + H+ + 6-Thioinosine 5'-monophosphate  (cytosol)